Organism: Kingella negevensis. Proteins placed by automatic annotation (unreviewed entries).

Sub-pathway: 4-methyl-5-(2-phosphoethyl)-thiazole from 5-(2-hydroxyethyl)-4-methylthiazole
Step 1 of 1: hydroxyethylthiazole kinase (EC 2.7.1.50). Genes: thiM (KEBURONENSIS_01142, A0A238HFI8)
  5-(2-hydroxyethyl)-4-methylthiazole + ATP = 4-methyl-5-(2-phosphooxyethyl)-thiazole + ADP + H(+) [RHEA:24212]

Sub-pathway: thiamine phosphate from 4-amino-2-methyl-5-diphosphomethylpyrimidine and 4-methyl-5-(2-phosphoethyl)-thiazole
Step 1 of 1: thiamine phosphate synthase (EC 2.5.1.3). Genes: thiE (KEBURONENSIS_01139, A0A238TCC3)
  2-(2-carboxy-4-methylthiazol-5-yl)ethyl phosphate + 4-amino-2-methyl-5-(diphosphooxymethyl)pyrimidine + 2 H(+) = thiamine phosphate + CO2 + diphosphate [RHEA:47848]
  4-methyl-5-(2-phosphooxyethyl)-thiazole + 4-amino-2-methyl-5-(diphosphooxymethyl)pyrimidine + H(+) = thiamine phosphate + diphosphate [RHEA:22328]
  2-[(2R,5Z)-2-carboxy-4-methylthiazol-5(2H)-ylidene]ethyl phosphate + 4-amino-2-methyl-5-(diphosphooxymethyl)pyrimidine + 2 H(+) = thiamine phosphate + CO2 + diphosphate [RHEA:47844]

Not placed at a step:
Member: aminopyrimidine aminohydrolase (EC 3.5.99.2). Genes: tenA (KEBURONENSIS_01140, A0A238HGA9)
  4-amino-5-aminomethyl-2-methylpyrimidine + H2O = 4-amino-5-hydroxymethyl-2-methylpyrimidine + NH4(+) [RHEA:31799]
  thiamine + H2O = 5-(2-hydroxyethyl)-4-methylthiazole + 4-amino-5-hydroxymethyl-2-methylpyrimidine + H(+) [RHEA:17509]
Other members. Genes: thiD (KEBURONENSIS_01141, A0A238TAY7)

Pathway: thiamine diphosphate biosynthesis (cofactor biosynthesis) in Kingella negevensis.
